Organism: Geobacillus subterraneus. Proteins placed by automatic annotation (unreviewed entries).

Member: thymidylate synthase (EC 2.1.1.45). Genes: thyA (GsuE55_10730, A0A679FKA9)
  dUMP + (6R)-5,10-methylene-5,6,7,8-tetrahydrofolate = 7,8-dihydrofolate + dTMP [RHEA:12104]

Pathway: dTTP biosynthesis (pyrimidine metabolism) in Geobacillus subterraneus.
